Lipoate biosynthesis in Noviherbaspirillum UKPF54

Genome GCF_007874125.1 (Betaproteobacteria); 3 of 3 orthologous groups present.

- LipA, Lipoate synthase (COG0320; EC 2.8.1.8): FAY22_RS05995 (WP_210411902.1, 324 aa), FAY22_RS15215 (WP_146333469.1, 327 aa)
- LipB, Lipoate-protein ligase B (COG0321; EC 2.3.1.181): FAY22_RS15210 (WP_146330995.1, 211 aa)
- LplA, Lipoate-protein ligase A (COG0095; EC 6.3.1.20): FAY22_RS19325 (WP_146332218.1, 243 aa)
